Organism: Lolium perenne
Source: MapMan bin assignment (PLAZA 5.0)

Genes assigned to this bin (3):
- V3.Lp_chr7_0.1G1716
- V3.Lp_chr7_0.1G7930
- V3.Lp_chr4_0G25118

MapMan bin: Multi-process regulation > phosphatidylinositol and inositol phosphate system > degradation > SAC phosphoinositide phosphatase activities > SAC-group-I phosphoinositide 3,5-phosphatase
Identifier: 27.5.2.7.1
Parent bin: Multi-process regulation > phosphatidylinositol and inositol phosphate system > degradation > SAC phosphoinositide phosphatase activities
